Gemmobacter-aquarius (paromita98/RECONSTRUCTION-OF-GENOME-SCALE-METABOLIC-MODEL): polyphosphate metabolism
Organism: Paragemmobacter aquarius
3 reactions and 1 gene.

1. polyphosphate kinase (rxn00104_c0), EC 2.7.4.1
   PPi + ATP <-> ADP + Triphosphate  (cytosol)
   Genes: NZ_CP028918_1_1030201_1028147

2. Guanosine 3'-diphosphate 5'-triphosphate 5'-phosphohydrolase (rxn02449_c0), EC 3.6.1.11
   H2O + Guanosine 5'-triphosphate,3'-diphosphate -> Phosphate + H+ + Guanosine 3',5'-bis(diphosphate)  (cytosol)

3. polyphosphate kinase (rxn09176_c0), EC 2.7.4.1
   Phosphate + ATP -> PPi + ADP  (cytosol)
   Genes: NZ_CP028918_1_1030201_1028147